Erythritol degradation in Lutimaribacter saemankumensis

Class: Carbohydrate metabolism. Proteins placed by automatic annotation (unreviewed entries).

Member: L-erythrulose-1-phosphate isomerase (EC 5.3.1.33). Genes: tpiA (SAMN05421850_101297, A0A1G8H0B6)
  L-erythrulose 1-phosphate = D-erythrulose 4-phosphate [RHEA:49588]
